# Gap junction - Phalacrocorax aristotelis (European shag)
KEGG pathway parx04540
Organism: Phalacrocorax aristotelis (European shag) (Eukaryotes > Animals > Birds > other Neoaves)
Projected from a reference pathway through KEGG orthologs, so not all of it need apply to this organism.
Only part of this genome's gene assignments is listed here.
Class: Cellular Processes > Cellular community - eukaryotes

Interactions and regulation (reference wiring, genes placed by orthology)
* Key: -> activation, -| inhibition, => induced expression, =| repressed expression, --- binding, -+- dissociation, ..> indirect effect, -/- lost interaction, ... state change.
* 142065968 [LPAR1] is linked to 1-Acyl-sn-glycerol 3-phosphate (relation type not given)
* 142065968 [LPAR1] -> GNAI1/GNAI2/GNAI3
* GNAI1/GNAI2/GNAI3 -> HRAS/KRAS/NRAS
* HRAS/KRAS/NRAS -> RAF1
* RAF1 -> MAP2K1/MAP2K2
* MAP2K1/MAP2K2 -> MAPK1
* MAPK1 -| GJA1 (phosphorylation)
* GJA1 --- GJA1
* EGF group (EGF, PDGFA, PDGFD, PDGFC) -> EGFR/PDGFRA/PDGFRB
* EGFR/PDGFRA/PDGFRB -> GRB2; SRC
* GRB2 -> SOS1/SOS2
* SOS1/SOS2 -> HRAS/KRAS/NRAS
* SRC -> MAP3K2
* SRC ..> GJA1
* CSNK1D -> GJA1 (phosphorylation)
* GJA1 --- 142048727 [TUBA]/142057363 [TUBA]/142067246 [TUBA]; TUBB6 group (TUBB6, TUBB3, TUBB1, TUBB4B, 142051173 [TUBB], 142053057 [TUBB], 142053058 [TUBB])
* MAPK7 -| GJA1 (phosphorylation)
* ADRB1 is linked to L-Noradrenaline (relation type not given)
* ADRB1 -> GNAS
* GNAS -> ADCY1 group (ADCY1, ADCY2, ADCY3, ADCY5, ADCY6, ADCY7, ADCY8, ADCY9)
* ADCY1 group is linked to PRKACB via 3',5'-Cyclic AMP
* PRKACB ..> GJA1
* CDK1 -| GJA1 (phosphorylation)
* DRD1 is linked to Dopamine (relation type not given)
* DRD1 -> GNAS
* DRD2 is linked to Dopamine (relation type not given)
* DRD2 -> GNAI1/GNAI2/GNAI3
* GNAI1/GNAI2/GNAI3 -| ADCY1 group
* HTR2A/HTR2B/HTR2C is linked to Serotonin (relation type not given)
* HTR2A/HTR2B/HTR2C -> GNA11/142050120 [GNAQ]
* GNA11/142050120 [GNAQ] -> PLCB1/PLCB4/PLCB2
* PLCB1/PLCB4/PLCB2 is linked to PRKCA/PRKCB via Diacylglycerol
* PLCB1/PLCB4/PLCB2 is linked to ITPR1/ITPR2 via D-myo-Inositol 1,4,5-trisphosphate
* PRKCA/PRKCB ..> GJA1
* ITPR1/ITPR2 is linked to PRKCA/PRKCB via Calcium cation
* GRM5 is linked to L-Glutamate (relation type not given)
* GRM5 -> GNA11/142050120 [GNAQ]
* GUCY1A2 group (GUCY1A2, GUCY1A1, GUCY1B1, 142059909 [GUCY1B]) is linked to PRKG1/142054213 [PRKG2] via 3',5'-Cyclic GMP
* GUCY1A2 group is linked to Nitric oxide (relation type not given)
* PRKG1/142054213 [PRKG2] ..> GJA1

Genes
* CDK1 (142064526): cyclin-dependent kinase 1 [K02087; EC 2.7.11.22, 2.7.11.23]
* PRKCA (142065433): classical protein kinase C alpha type [K02677; EC 2.7.11.13]
* HRAS (142057765): GTPase HRas [K02833]
* SOS1 (142055046): son of sevenless [K03099]
* SOS2 (142062221): son of sevenless [K03099]
* ADRB1 (142063596): adrenergic receptor beta-1 [K04141]
* DRD1 (142061418): dopamine receptor D1 [K04144]
* DRD2 (142067591): dopamine receptor D2 [K04145]
* HTR2A (142054425): 5-hydroxytryptamine receptor 2 [K04157]
* HTR2B (142059850): 5-hydroxytryptamine receptor 2 [K04157]
* HTR2C (142063310): 5-hydroxytryptamine receptor 2 [K04157]
* 142065968: lysophosphatidic acid receptor 1 [K04289]
* PRKACB (142059302): protein kinase A [K04345; EC 2.7.11.11]
* EGF (142056210): epidermal growth factor [K04357]
* PDGFA (142062510): platelet-derived growth factor subunit A [K04359]
* EGFR (142052911): epidermal growth factor receptor [K04361; EC 2.7.10.1]
* PDGFRA (142056526): platelet-derived growth factor receptor alpha [K04363; EC 2.7.10.1]
* GRB2 (142065180): growth factor receptor-bound protein 2 [K04364]
* RAF1 (142058825): RAF proto-oncogene serine/threonine-protein kinase [K04366; EC 2.7.11.1]
* MAP2K1 (142060493): mitogen-activated protein kinase kinase 1 [K04368; EC 2.7.12.2]
* MAP2K2 (142049604): mitogen-activated protein kinase kinase 2 [K04369; EC 2.7.12.2]
* MAPK1 (142065014): mitogen-activated protein kinase 1/3 [K04371; EC 2.7.11.24]
* MAP3K2 (142057318): mitogen-activated protein kinase kinase kinase 2 [K04420; EC 2.7.11.25]
* MAPK7 (142049158): mitogen-activated protein kinase 7 [K04464; EC 2.7.11.24]
* GRM5 (142051641): metabotropic glutamate receptor 5 [K04604]
* GNAI1 (142051854): guanine nucleotide-binding protein G(i) subunit alpha [K04630]
* GNAI2 (142058669): guanine nucleotide-binding protein G(i) subunit alpha [K04630]
* GNAI3 (142067068): guanine nucleotide-binding protein G(i) subunit alpha [K04630]
* GNAS (142064145): guanine nucleotide-binding protein G(s) subunit alpha [K04632]
* 142050120: guanine nucleotide-binding protein G(q) subunit alpha [K04634]
* GNA11 (142049234): guanine nucleotide-binding protein subunit alpha-11 [K04635]
* ITPR1 (142058447): inositol 1,4,5-triphosphate receptor type 1 [K04958]
* ITPR2 (142066307): inositol 1,4,5-triphosphate receptor type 2 [K04959]
* PDGFRB (142061531): platelet-derived growth factor receptor beta [K05089; EC 2.7.10.1]
* PDGFD (142052235): platelet derived growth factor C/D [K05450]
* PDGFC (142056362): platelet derived growth factor C/D [K05450]
* SRC (142063930): tyrosine-protein kinase Src [K05704; EC 2.7.10.2]
* PLCB1 (142054956): phosphatidylinositol phospholipase C, beta [K05858; EC 3.1.4.11]
* PLCB4 (142054958): phosphatidylinositol phospholipase C, beta [K05858; EC 3.1.4.11]
* PLCB2 (142058107): phosphatidylinositol phospholipase C, beta [K05858; EC 3.1.4.11]
* GJA1 (142054689): gap junction alpha-1 protein [K07372]
* 142048727: tubulin alpha-1C chain [K07374]
* 142057363: tubulin alpha-5 chain [K07374]
* 142067246: tubulin alpha-1C chain-like [K07374]
* 142051173: tubulin beta [K07375]
* 142053057: tubulin beta [K07375]
* 142053058: tubulin beta [K07375]
* TUBB6 (142053278): tubulin beta [K07375]
* TUBB3 (142061123): tubulin beta [K07375]
* TUBB1 (142064142): tubulin beta [K07375]
* TUBB4B (142065849): tubulin beta [K07375]
* PRKG1 (142064413): cGMP-dependent protein kinase 1 [K07376; EC 2.7.11.12]
* KRAS (142066366): GTPase KRas [K07827]
* NRAS (142067002): GTPase NRas [K07828]
* ADCY1 (142052919): adenylate cyclase 1 [K08041; EC 4.6.1.1]
* ADCY2 (142053140): adenylate cyclase 2 [K08042; EC 4.6.1.1]
* ADCY3 (142054227): adenylate cyclase 3 [K08043; EC 4.6.1.1]
* ADCY5 (142057287): adenylate cyclase 5 [K08045; EC 4.6.1.1]
* ADCY6 (142048634): adenylate cyclase 6 [K08046; EC 4.6.1.1]
* ADCY7 (142061053): adenylate cyclase 7 [K08047; EC 4.6.1.1]
* ADCY8 (142053761): adenylate cyclase 8 [K08048; EC 4.6.1.1]
* ADCY9 (142062879): adenylate cyclase 9 [K08049; EC 4.6.1.1]
* CSNK1D (142065313): casein kinase 1, delta [K08959; EC 2.7.11.1]
* GUCY1A2 (142052337): guanylate cyclase soluble subunit alpha [K12318; EC 4.6.1.2]
* GUCY1A1 (142056353): guanylate cyclase soluble subunit alpha [K12318; EC 4.6.1.2]
* GUCY1B1 (142056354): guanylate cyclase soluble subunit beta [K12319; EC 4.6.1.2]
* 142059909: guanylate cyclase soluble subunit beta [K12319; EC 4.6.1.2]
* 142054213: cGMP-dependent protein kinase 2 [K19477; EC 2.7.11.12]
* PRKCB (142062348): classical protein kinase C beta type [K19662; EC 2.7.11.13]
